D-Amino acid metabolism - Candidatus Absconditicoccus praedator
KEGG pathway aprd00470
Organism: Candidatus Absconditicoccus praedator (Prokaryotes > Bacteria > Bacteria incertae sedis > Absconditicoccus)
Projected from a reference pathway through KEGG orthologs, so not all of it need apply to this organism.
Class: Metabolism > Metabolism of other amino acids

[Reactions]
  D-Glutamate => UDP-N-acetylmuramoyl-L-alanyl-D-glutamate. ATP + UDP-N-acetylmuramoyl-L-alanine + D-Glutamate <=> ADP + Orthophosphate + UDP-N-acetylmuramoyl-L-alanyl-D-glutamate (R02783, EC 6.3.2.9). Catalysed by UDP-N-acetylmuramoylalanine--D-glutamate ligase: HLG78_00370.
  meso-2,6-Diaminoheptanedioate => L-Lysine. meso-2,6-Diaminoheptanedioate <=> L-Lysine + CO2 (R00451, EC 4.1.1.20). Catalysed by diaminopimelate decarboxylase: HLG78_00200.
